Organism: Pan troglodytes

Receptors in cell-cell communication lists:
PTPRD: listed by ConnectomeDB2025; inferred from the human pair; PMID 26321637
PTPRF: listed by ConnectomeDB2025; inferred from the human pair; PMID 26321637
PTPRS: listed by ConnectomeDB2025; inferred from the human pair; PMID 26321637

Ligand: LRFN4